Organism: Silvanigrella aquatica MWH-Nonnen-W8red, genome GCF_001907975.1 (Bdellovibrionota); 2 of 9 orthologous groups of one pathway present.

- AarF, Probable protein kinase of UbiI (COG0661): AXG55_RS04050 (WP_148696852.1, 509 aa), AXG55_RS05335 (WP_148697096.1, 953 aa), AXG55_RS09310 (WP_148697852.1, 437 aa), AXG55_RS09835 (WP_148697950.1, 557 aa)
- UbiG, 2-polyprenyl-6-hydroxyphenol methylase (COG2227; EC 2.1.1.222): AXG55_RS00830 (WP_148696262.1, 246 aa), AXG55_RS07780 (WP_148697559.1, 260 aa), AXG55_RS09110 (WP_148697814.1, 309 aa), AXG55_RS12215 (WP_233231205.1, 207 aa), AXG55_RS14165 (WP_148698752.1, 349 aa)
  a 3-(all-trans-polyprenyl)benzene-1,2-diol + S-adenosyl-L-methionine = a 2-methoxy-6-(all-trans-polyprenyl)phenol + S-adenosyl-L-homocysteine + H(+)
Not found in this genome: UbiC (COG3161), UbiA (COG0382), UbiD (COG0043), UbiX (COG0163), UbiH (COG0654), COQ7 (COG2941), COQ4 (COG5031)

Pathway or system: Ubiquinone biosynthesis.
